Two-component system - Weissella jogaejeotgali
KEGG pathway wjo02020
Organism: Weissella jogaejeotgali (Prokaryotes > Bacteria > Bacilli > Weissella)
Derived from the reference map by orthology, which does not show that the pathway is active here.
Only part of this genome's gene assignments is listed here.
Class: Environmental Information Processing > Signal transduction

Two-component signal transduction systems enable bacteria to sense, respond, and adapt to changes in their environment or in their intracellular state. Each two-component system consists of a sensor protein-histidine kinase (HK) and a response regulator (RR). In the prototypical two-component pathway, the sensor HK phosphorylates its own conserved His residue in response to a signal(s) in the environment. Subsequently, the phosphoryl group of HK is transferred onto a specific Asp residue on the RR. The activated RR can then effect changes in cellular physiology, often by regulating gene expression. Two-component pathways thus often enable cells to sense and respond to stimuli by inducing changes in transcription.

Interactions and regulation (reference wiring, genes placed by orthology):
Orthophosphate is linked to FOL01_1018 [phoR] (relation type not given).

Genes:
FOL01_1459: Cytochrome d ubiquinol oxidase subunit I [K00425; EC 7.1.1.7]
FOL01_1458: Cytochrome d ubiquinol oxidase subunit II [K00426; EC 7.1.1.7]
FOL01_1566: Glutamine synthetase type I [K01915; EC 6.3.1.2]
FOL01_0301: Serine protease, DegP/HtrA, do-like [K04771; EC 3.4.21.107]
FOL01_1018: Phosphate regulon sensor protein PhoR (SphS) [K07636; EC 2.7.13.3]
FOL01_0297: Two-component sensor kinase SA14-24 [K07652; EC 2.7.13.3]
FOL01_1881: Response regulator FasA or ComE or BlpR [K07707]
FOL01_0633: D-alanyl-D-alanine dipeptidase [K08641; EC 3.4.13.22]
FOL01_1837: Phosphate regulon sensor protein PhoR (SphS) [K14982; EC 2.7.13.3]
FOL01_0984: Two-component system histidine kinase [K18940; EC 2.7.13.3]
